# IgSF CAM signaling - Trachymyrmex cornetzi
KEGG pathway tcz04517
Organism: Trachymyrmex cornetzi (Eukaryotes > Animals > Insects > Hymenoptera)
Genes are placed on KEGG's reference pathway by orthology. The organism may not use every step.
Only part of this genome's gene assignments is listed here.

Interactions and regulation (reference wiring, genes placed by orthology):
Key: -> activation, -| inhibition, => induced expression, =| repressed expression, --- binding, -+- dissociation, ..> indirect effect, -/- lost interaction, ... state change.
Nrg --- Nrg
Nrg -> 108763270 [ANK2]
108763270 [ANK2] --- alpha-Spec
Fak -> Src64B
Src64B -> Rho1
sl -> D-myo-Inositol 1,4,5-trisphosphate
cno -> Rap1
108767321 [RAPGEF2] -> Rap1
Abl -| arm (phosphorylation)
108758026 [AIP3] -> Rap1
Akt -| 108770436 [GSK3B] (phosphorylation)
108770436 [GSK3B] -| arm (phosphorylation)
cora --- alpha-Spec
108758066 [CDC42] -> IRSp53
Pax -| Arf51F
Lar --- Lar
Lar -> Liprin-alpha; the complex of ckn + 108761828 [CASK]
Liprin-alpha -> Grip
sns --- sns
sns -> the complex of 108763759 [PARD3] + par-6 + 108770183 [PRKCI]
108769803 [WASL] -> Arpc5 group (Arpc5, Arpc4, Arpc3A, Arpc1, Arp3, Arp2, Arpc2) (indirect effect)
Rho1 -> Fak; Pax; 108770171 [MYLK] (indirect effect)
Rho1 -> Actn
Pkc53E -> 108767944 [P38]; bsk; rl (indirect effect)
Dok -> vap (indirect effect)
cno -> smash; Actn; 108770948 [SORBS1]; Vinc; 108758066 [CDC42]
108758066 [CDC42] -> 108763357 [IQGAP1] (indirect effect)
Rap1 -> 108763357 [IQGAP1] (indirect effect)
sl -> Calcium cation (indirect effect)
sl -> rl (indirect effect)
drk -> Pi3K21B/Pi3K92E (indirect effect)
Pi3K21B/Pi3K92E -> Akt (indirect effect)
Vav -> sl (indirect effect)
Pi3K21B/Pi3K92E -> Pdk1 (indirect effect)
Pdk1 -> Akt (indirect effect)

Genes:
108770171: myosin-light-chain kinase [K00907; EC 2.7.11.18]
Pi3K92E (108761643): phosphatidylinositol-4,5-bisphosphate 3-kinase catalytic subunit alpha/beta/delta [K00922; EC 2.7.1.153]
sl (108763260): phosphatidylinositol phospholipase C, gamma-1 [K01116; EC 3.1.4.11]
arm (108764202): catenin beta 1 [K02105]
Pi3K21B (108770452): phosphoinositide-3-kinase regulatory subunit alpha/beta/delta [K02649]
Pkc53E (108761130): classical protein kinase C alpha type [K02677; EC 2.7.11.13]
108770436: glycogen synthase kinase 3 beta [K03083; EC 2.7.11.26]
108761134: TNF receptor-associated factor 6 [K03175; EC 2.3.2.27]
108763759: partitioning defective protein 3 [K04237]
vap (108765133): Ras GTPase-activating protein 1 [K04352]
Rap1 (108762435): Ras-related protein Rap-1A [K04353]
Cad96Ca (108763142): fibroblast growth factor receptor 1 [K04362; EC 2.7.10.1]
drk (108762818): growth factor receptor-bound protein 2 [K04364]
Dsor1 (108761410): mitogen-activated protein kinase kinase 1 [K04368; EC 2.7.12.2]
rl (108766126): mitogen-activated protein kinase 1/3 [K04371; EC 2.7.11.24]
108758066: cdc42 homolog [K04393]
bsk (108764503): mitogen-activated protein kinase 8/9/10 (c-Jun N-terminal kinase) [K04440; EC 2.7.11.24]
108767944: p38 MAP kinase [K04441; EC 2.7.11.24]
Akt (108763421): RAC serine/threonine-protein kinase [K04456; EC 2.7.11.1]
Rho1 (108758056): Ras homolog gene family, member A [K04513]
Appl (108769248): amyloid beta A4 protein [K04520]
shaker (108764083): potassium voltage-gated channel Shaker-related subfamily A member 1 [K04874]
IRSp53 (108763633): BAI1-associated protein 2 [K05627]
108758026: atrophin-1 interacting protein 3 (BAI1-associated protein 1) [K05631]
Lar (108770591): receptor-type tyrosine-protein phosphatase F [K05695; EC 3.1.3.48]
Actn (108770837): actinin alpha 1/4 [K05699]
Vinc (108759140): vinculin [K05700]
cno (108759361): afadin [K05702]
Src64B (108760938): tyrosine-protein kinase Src [K05704; EC 2.7.10.2]
Fak (108767451): focal adhesion kinase 1 [K05725; EC 2.7.10.2]
108769456: C-terminal Src kinase [K05728; EC 2.7.10.4]
Vav (108760358): guanine nucleotide exchange factor VAV [K05730]
mbt (108770074): p21-activated kinase 5 [K05736; EC 2.7.11.1]
Arpc5 (108760401): actin related protein 2/3 complex, subunit 5 [K05754]
Arpc4 (108763963): actin related protein 2/3 complex, subunit 4 [K05755]
Arpc3A (108758179): actin related protein 2/3 complex, subunit 3 [K05756]
Arpc1 (108767007): actin related protein 2/3 complex, subunit 1A/1B [K05757]
Arpc2 (108770019): actin related protein 2/3 complex, subunit 2 [K05758]
Pax (108757793): paxillin [K05760]
108770183: atypical protein kinase C iota type [K06069; EC 2.7.11.13]
smash (108770443): F-box protein 20 [K06084]
108770948: sorbin and SH3 domain containing protein 1 [K06086]
par-6 (108760083): partitioning defective protein 6 [K06093]
108761828: calcium/calmodulin-dependent serine protein kinase [K06103; EC 2.7.11.1]
alpha-Spec (108762988): spectrin alpha, non-erythrocytic (fodrin) [K06114]
Pdk1 (108757753): 3-phosphoinositide dependent protein kinase-1 [K06276; EC 2.7.11.1]
Fas2 (108766322): neural cell adhesion molecule [K06491]
Abl (108764836): abelson tyrosine-protein kinase 1 [K06619; EC 2.7.10.2]
Nrg (108760062): neuronal cell adhesion molecule [K06756]
108769688: netrin 1 [K06843]
108766576: tyrosine-protein phosphatase non-receptor type 11 [K07293; EC 3.1.3.48]
108764791: tubulin alpha-1 chain [K07374]
Nlg3 (108759342): neuroligin-4, X-linked [K07378]
Arf51F (108763427): ADP-ribosylation factor 6 [K07941]
108767321: Rap guanine nucleotide exchange factor 2 [K08018]
108763270: ankyrin-2 [K09255]
zip (108766297): myosin heavy chain 9/10/11/14 [K10352]
108766625: dynein light chain LC8-type [K10418]
Mlc-c (108766699): myosin light chain 6 [K12751]
sqh (108757634): myosin regulatory light chain 12 [K12757]
108763357: Ras GTPase-activating-like protein IQGAP1 [K16848]
Arp2 (108763412): actin-related protein 2 [K17260]
Arp3 (108764753): actin-related protein 3 [K18584]
108757677: metastasis suppressor protein 1 [K20128]
Dok (108768526): docking protein 2 [K20234]
Grip (108763979): glutamate receptor-interacting protein [K20251]
ckn (108768093): CASK-interacting protein [K21952]
108769803: neural Wiskott-Aldrich syndrome protein [K23612]
cora (108758242): band 4.1-like protein 1/2/3 [K23961]
sns (108771032): nephrin [K24496]
Liprin-alpha (108770320): liprin-alpha [K26226]
vari (108768791): MAGUK p55 subfamily member 6 [K28619]
